NAD-dependent protein deacetylase sirtuin-3, mitochondrial (NAD-dependent protein lipoamidase sirtuin-4, mitochondrial, SIRT4, UniProt Q1JQC6)

Organism: Bos taurus
EC: 3.5.1.-, 2.4.2.-, 3.5.1.-

Function
Acts as NAD-dependent protein lipoamidase, ADP-ribosyl transferase and deacetylase. Catalyzes more efficiently removal of lipoyl- and biotinyl- than acetyl-lysine modifications. Inhibits the pyruvate dehydrogenase complex (PDH) activity via the enzymatic hydrolysis of the lipoamide cofactor from the E2 component, DLAT, in a phosphorylation-independent manner. Catalyzes the transfer of ADP-ribosyl groups onto target proteins, including mitochondrial GLUD1, inhibiting GLUD1 enzyme activity. Acts as a negative regulator of mitochondrial glutamine metabolism by mediating mono ADP-ribosylation of GLUD1: expressed in response to DNA damage and negatively regulates anaplerosis by inhibiting GLUD1, leading to block metabolism of glutamine into tricarboxylic acid cycle and promoting cell cycle arrest. In response to mTORC1 signal, SIRT4 expression is repressed, promoting anaplerosis and cell proliferation. Acts as a tumor suppressor. Also acts as a NAD-dependent protein deacetylase: mediates deacetylation of 'Lys-471' of MLYCD, inhibiting its activity, thereby acting as a regulator of lipid homeostasis. Does not seem to deacetylate PC. Controls fatty acid oxidation by inhibiting PPARA transcriptional activation. Impairs SIRT1:PPARA interaction probably through the regulation of NAD(+) levels. Down-regulates insulin secretion (By similarity).

Regulation
NAD activates (+) NAD-dependent protein deacetylase sirtuin-3, mitochondrial
NAD-dependent protein deacetylase sirtuin-3, mitochondrial inhibits (-) NACHT, LRR and PYD domains-containing protein 3